1-deoxy-D-xylulose 5-phosphate biosynthesis in Tetracentron sinense

Class: Metabolic intermediate biosynthesis. Proteins placed by automatic annotation (unreviewed entries).

Other members. Genes: HHK36_021511 (A0A834YTU7), HHK36_009618 (A0A834ZC03), HHK36_030775 (A0A835D1V5), HHK36_026611 (A0A835D2T2), HHK36_013681 (A0A835DDJ8), HHK36_013680 (A0A835DGY9), HHK36_003896 (A0A835DSL8)
